Organism: Danio rerio
Category: Metabolite Pathway / Metabolic

Description
Lipoic acid is a compound derived from octanoic acid that is used as a cofactor in at least five enzyme systems, and is present in at least small amounts in most foods.However, these sources are covalently bound to other molecules, and aren't usable. Due to this, supplements of lipoic acid are synthesized chemically rather than obtained through natural sources. This pathway takes place entirely in the mitochondria, and begins with octanoyl bound to an acyl-carrier protein (ACP) from fatty acid biosynthesis. It can interact with lipoyl synthase to form lipoyl-ACP, after which it interacts with putative lipoyl transease in order to form protein N6-(lipoyl)lysine. Octanoyl-ACP can also interact with those enzymes in the opposite order, first the putative lipoyltransferase 2, forming protein N6-(octanoyl)lysine, and then lipoyl synthase to form protein N6-(lipoyl)lysine. At the same time, lipoic acid can form lipoyl-AMP after a reaction that likely exists in Danio rerio but is unknown, and the lipoyl-AMP can then interact with lipoyltransferase 1 to form the protein N6-(lipoyl)lysine. As all branches of the pathway produce this, it is the final and only product of this pathway.

Reactions among these elements
1. Lipoyl-AMP + a [lipoyl-carrier protein]-L-lysine => Protein N6-(lipoyl)lysine + Adenosine monophosphate; catalysed by Lipoyltransferase 1
2. Octanoyl-[acyl-carrier protein]  + 2 S-Adenosylmethionine + 2 Sulfur Donor => Lipoyl-ACP + 2 L-Methionine + 2 5'-Deoxyadenosine; catalysed by Lipoyl synthase (lias)
3. Protein N6-(octanoyl)lysine + 2 Sulfur Donor + 2 S-Adenosylmethionine => Protein N6-(lipoyl)lysine + 2 L-Methionine + 2 5'-Deoxyadenosine; catalysed by Lipoyl synthase (lias)

Proteins
Lipoyl synthase, mitochondrial (lias, Q6PHG4); Putative lipoyltransferase 2, mitochondrial (lipt2, Q29R99)

Compounds and other labels in the diagram
5'-Deoxyadenosine; a [lipoyl-carrier protein]-L-lysine; Acyl-carrier protein; Adenosine monophosphate; Fatty acid; L-Methionine; Lipoyl-ACP; Lipoyl-AMP; Octanoyl-[acyl-carrier protein]; Protein N6-(lipoyl)lysine; Protein N6-(octanoyl)lysine; S-Adenosylmethionine; Sulfur Donor

References
PMID 16246025, PMID 10103005, PMID 8206978, PMID 11382754, PMID 16043486, PMID 9808738, PMID 11427685, PMID 8206909, PMID 15642479, PMID 9405389, PMID 10671542, PMID 14700636

Pathway: Lipoic Acid Metabolism (SMP0121215, PW122509)